EMBL GEMs Oligotropha carboxidovorans OM5: Vitamins and Cofactor Biosynthesis
Organism: Oligotropha carboxidovorans OM5
4 reactions and 4 genes.
The model file names no subsystems; reactions are grouped by the subsystem or pathway that their identifiers have in BiGG, VMH, KEGG or MetaCyc, so a group may be only a fragment of its pathway.

reaction | equation | compartment | EC | gene rule | PMID
ACPS: Acyl Carrier Protein Synthase | CoA + H2O -> 2 H+ + Pantetheine 4'-phosphate + Adenosine 3',5'-bisphosphate | cytosol | 3.6.1.- | WP_012564140.1 | -
PPNCL: Phosphopantothenate-cysteine ligase | D-4'-Phosphopantothenate + CTP + L-Cysteine -> N-((R)-4-Phosphopantothenoyl)-L-cysteine + CDP + H+ + Phosphate | cytosol | 6.3.2.5 | WP_012561665.1 | -
CPPPGOAN2: Oxygen Independent coproporphyrinogen-III oxidase | 2 S-Adenosyl-L-methionine + Coproporphyrinogen III + 2 NADPH + 2 Ferredoxin (oxidized form 4:2) -> 2 CO2 + 2 5'-Deoxyadenosine + 2 H+ + 2 L-Methionine + 2 NADP+ + Protoporphyrinogen IX + 2 Ferredoxin (reduced form 4:2) | cytosol | - | WP_012561588.1 | -
MECDPDH4: 2C-methyl-D-erythritol 2,4 cyclodiphosphate dehydratase | 2-C-methyl-D-erythritol 2,4-cyclodiphosphate + H+ + Ferredoxin (reduced form 4:2) -> 1-hydroxy-2-methyl-2-(E)-butenyl 4-diphosphate + H2O + Ferredoxin (oxidized form 4:2) | cytosol | - | WP_012561301.1 | -

Genes: WP_012564140.1, WP_012561588.1, WP_012561301.1, WP_012561665.1